Organism: Candidatus Sneabacter namystus. Proteins placed by automatic annotation (unreviewed entries).

Sub-pathway: protein N(6)-(lipoyl)lysine from octanoyl-[acyl-carrier-protein]
Step 1 of 2: lipoyl(octanoyl) transferase (EC 2.3.1.181). Genes: lipB (FZC37_00470, A0A5C0UI18)
  octanoyl-[ACP] + L-lysyl-[protein] = N(6)-octanoyl-L-lysyl-[protein] + holo-[ACP] + H(+) [RHEA:17665]
Step 2 of 2: lipoyl synthase (EC 2.8.1.8). Genes: lipA (FZC37_02790, A0A5C0UJC0)
  [[Fe-S] cluster scaffold protein carrying a second [4Fe-4S](2+) cluster] + N(6)-octanoyl-L-lysyl-[protein] + 2 oxidized [2Fe-2S]-[ferredoxin] + 2 S-adenosyl-L-methionine + 4 H(+) = [[Fe-S] cluster scaffold protein] + N(6)-[(R)-dihydrolipoyl]-L-lysyl-[protein] + 4 Fe(3+) + 2 hydrogen sulfide + 2 5'-deoxyadenosine + 2 L-methionine + 2 reduced [2Fe-2S]-[ferredoxin] [RHEA:16585]

Pathway: protein lipoylation via endogenous pathway (protein modification) in Candidatus Sneabacter namystus.
